Organism: Oncorhynchus tshawytscha. Proteins placed by automatic annotation (unreviewed entries).

Member: aldose 1-epimerase (EC 5.1.3.3). Genes: GALM (A0A8C8M0W3)
  alpha-D-glucose = beta-D-glucose [RHEA:10264]
  alpha-D-galactose = beta-D-galactose [RHEA:28675]
Member: UDP-glucose 4-epimerase (EC 5.1.3.2); UDP-N-acetylglucosamine 4-epimerase (EC 5.1.3.7). Genes: GALE (A0A8C8DA07)
  UDP-alpha-D-glucose = UDP-alpha-D-galactose [RHEA:22168]
  UDP-N-acetyl-alpha-D-glucosamine = UDP-N-acetyl-alpha-D-galactosamine [RHEA:20517]

Pathway: galactose metabolism (carbohydrate metabolism) in Oncorhynchus tshawytscha.
